HMSD
Organism: Homo sapiens
Evidence: text mining, prediction, high-throughput screens or automatic expansion of pathway diagrams; not curated as such by hand
Identifier: P0C7T4
Protein name: Minor histocompatibility protein HMSD variant form

Text-mined or predicted regulation:
Transcription factors without a cited paper, each regulates transcription of HMSD: BATF, BCL11A, BRCA1, CEBPB, CHD2, E2F6, EBF1, EGR1, EP300, IRF4, JUND, MAX, MEF2A, MEF2C, NFKB1, PAX5, POU2F2, RFX5, SP1, STAT3, TCF12, TFAP2A, TFAP2C, USF2 [ENCODE-distal]; CTCF [ENCODE-distal, PAZAR, DoRothEA confidence D]; HNF4A [PAZAR, DoRothEA confidence D]